D-ribose degradation in Rubellimicrobium roseum

Class: Carbohydrate metabolism. Proteins placed by automatic annotation (unreviewed entries).

Sub-pathway: D-ribose 5-phosphate from beta-D-ribopyranose
Step 2 of 2: ribokinase (EC 2.7.1.15). Genes: rbsK (FHG71_03660, A0A5C4NJZ0)
  D-ribose + ATP = D-ribose 5-phosphate + ADP + H(+) [RHEA:13697]
